One subsystem of Path2Models BMID000000141266, a genome-scale metabolic model of Candida glabrata (strain ATCC 2001 / CBS 138 / JCM 3761 / NBRC 0622 / NRRL Y-65): 4 reactions and 6 genes.
The model assigns no subsystems; reactions are grouped by the KEGG pathway of their KEGG reaction, so a group may be only a fragment of its pathway. Arrows are two-way because the pipeline did not curate directions.

1. D-Ribulose-5-phosphate 3-epimerase, EC 5.1.3.1
   D-xylulose 5-phosphate(2-) ⇌ D-ribulose 5-phosphate(2-)  (intracellular)
   Genes: CAGL0L05478g

2. ATP:D-xylulose 5-phosphotransferase, EC 2.7.1.17
   H(+) + D-xylulose 5-phosphate(2-) + ADP ⇌ ATP + D-Xylulose  (intracellular)
   Genes: CAGL0G09339g

3. UTP:alpha-D-glucose-1-phosphate uridylyltransferase, EC 2.7.7.9
   H(+) + diphosphate(3-) + UDP-D-glucose(2-) ⇌ H(+) + UTP (3-) + alpha-D-glucose 1-phosphate(2-)  (intracellular)
   Genes: CAGL0L01925g

4. 2,5-dioxopentanoate:NADP+ 5-oxidoreductase, EC 1.2.1.-, 1.2.1.26, 1.2.1.3
   H2O + NADP(+) + 2,5-dioxopentanoate ⇌ 2 H(+) + 2-oxoglutarate + NADPH  (intracellular)
   Genes: CAGL0D06688g or CAGL0H05137g or CAGL0J03212g

Genes: CAGL0L05478g, CAGL0G09339g, CAGL0L01925g, CAGL0D06688g, CAGL0H05137g, CAGL0J03212g

Subsystem: Pentose and glucuronate interconversions